Biotin biosynthesis in Porticoccaceae bacterium LTM1

Genome GCA_030252795.1 (Gammaproteobacteria); 6 of 8 orthologous groups present.

- UbiE, Ubiquinone/menaquinone biosynthesis C-methylase UbiE/MenG (COG2226): QP938_01530 (WIO74606.1, 209 aa), QP938_01915 (WIO74681.1, 289 aa), QP938_02245 (WIO74746.1, 527 aa), QP938_03005 (WIO74888.1, 249 aa), QP938_05435 (WIO75351.1, 244 aa), QP938_06755 (WIO75594.1, 274 aa), QP938_09150 (WIO73464.1, 261 aa), QP938_09990 (WIO73623.1, 266 aa), QP938_12720 (WIO74148.1, 196 aa), QP938_12940 (WIO74188.1, 326 aa)
- BioF, 7-keto-8-aminopelargonate synthetase (COG0156; EC 2.3.1.47): QP938_02240 (WIO74745.1, 384 aa), QP938_03400 (WIO74963.1, 373 aa), QP938_07325 (WIO73125.1, 397 aa)
  6-carboxyhexanoyl-[ACP] + L-alanine + H(+) = (8S)-8-amino-7-oxononanoate + holo-[ACP] + CO2
- BioA, Adenosylmethionine-8-amino-7-oxononanoate aminotransferase (COG0161; EC 2.6.1.62): QP938_03030 (WIO75605.1, 472 aa), QP938_04550 (WIO75183.1, 437 aa)
  (8S)-8-amino-7-oxononanoate + S-adenosyl-L-methionine = S-adenosyl-4-methylsulfanyl-2-oxobutanoate + (7R,8S)-7,8-diammoniononanoate
- BioD, Dethiobiotin synthetase (COG0132; EC 6.3.3.3): QP938_02250 (WIO74747.1, 229 aa)
  (7R,8S)-7,8-diammoniononanoate + CO2 + ATP = (4R,5S)-dethiobiotin + ADP + phosphate + 3 H(+)
- BioB, Biotin synthase (COG0502; EC 2.8.1.6): QP938_02235 (WIO74744.1, 357 aa)
  (4R,5S)-dethiobiotin + (sulfur carrier)-SH + 2 reduced [2Fe-2S]-[ferredoxin] + 2 S-adenosyl-L-methionine = (sulfur carrier)-H + biotin + 2 5'-deoxyadenosine + 2 L-methionine + 2 oxidized [2Fe-2S]-[ferredoxin]
- BirA2, Biotin-protein ligase (COG0340; EC 6.3.4.15): QP938_01010 (WIO74510.1, 326 aa)
  biotin + L-lysyl-[protein] + ATP = N(6)-biotinyl-L-lysyl-[protein] + AMP + diphosphate + H(+)
Not found in this genome: CypX (COG2124), BioW (COG1424)
